Xylose Degradation I (SMP0331739, PW337437)

Organism: Parabacteroides goldsteinii dnLKV18
Category: Metabolite Pathway / Metabolic
Propagated by homology from SMP0002117

Description
Escherichia coli can utilize D-xylose as the sole source of carbon and energy for the cell. A low-affinity proton motive force or a high-affinity ATP-driven (ABC) transport system brings unphosphorylated D-xylose into the cell. Following entry, D-xylose is converted to D-xylulose by an isomerase and then converted to the pentose phosphate pathway intermediate, D-xylulose 5-phosphate via a kinase. D-xylulose 5-phosphate can then enter pathways of metabolism to meet the cells needs.

Proteins
MFS transporter; Xylose isomerase; Xylulose kinase

Genes in the diagram
C803_03587, xylA, xylB

Compounds and other labels in the diagram
Adenosine diphosphate; Adenosine triphosphate; D-Xylulose; Hydrogen Ion; Xylulose 5-phosphate; β-D-xylopyranose

Reactions among these elements
1. β-D-xylopyranose <=> D-Xylulose; catalyst: xylose isomerase
2. D-Xylulose + Adenosine triphosphate => Xylulose 5-phosphate + Adenosine diphosphate + Hydrogen Ion; catalyst: Xylulose kinase